MapMan bin: Chromatin organisation > histone chaperone activities > FACT histone chaperone complex > component SSRP
Species: Actinidia chinensis
Database: MapMan bin assignment (PLAZA 5.0)
Identifier: 12.2.2.2
Parent bin: Chromatin organisation > histone chaperone activities > FACT histone chaperone complex

Genes assigned to this bin (2):
- Actinidia06077
- Actinidia23569
